Organism: Exophiala oligosperma. Proteins placed by automatic annotation (unreviewed entries).

Member: glutamate synthase (NADH) (EC 1.4.1.14). Genes: PV06_01570 (A0A0D2ED14)
  2 L-glutamate + NAD(+) = L-glutamine + 2-oxoglutarate + NADH + H(+) [RHEA:13753]

Pathway: nitrogen metabolism (energy metabolism) in Exophiala oligosperma.
